L-valine biosynthesis in Natronosporangium hydrolyticum

Class: Amino-acid biosynthesis. Proteins placed by automatic annotation (unreviewed entries).

Sub-pathway: L-valine from pyruvate
Step 1 of 4: acetolactate synthase (EC 2.2.1.6). Genes: ilvN (JQS43_18795, A0A895YDY5), JQS43_18800 (A0A895YHH4)
  2 pyruvate + H(+) = (2S)-2-acetolactate + CO2 [RHEA:25249]
Step 2 of 4: ketol-acid reductoisomerase (NADP(+)) (EC 1.1.1.86); ketol-acid reductoisomerase [NAD(P)(+)] (EC 1.1.1.383). Genes: ilvC (JQS43_18790, A0A895YIL9)
  (2R)-2,3-dihydroxy-3-methylbutanoate + NADP(+) = (2S)-2-acetolactate + NADPH + H(+) [RHEA:22068]
  (2R,3R)-2,3-dihydroxy-3-methylpentanoate + NADP(+) = (S)-2-ethyl-2-hydroxy-3-oxobutanoate + NADPH + H(+) [RHEA:13493]
Step 3 of 4: dihydroxy-acid dehydratase (EC 4.2.1.9). Genes: ilvD (JQS43_18805, A0A895Y8D8)
  (2R)-2,3-dihydroxy-3-methylbutanoate = 3-methyl-2-oxobutanoate + H2O [RHEA:24809]
  (2R,3R)-2,3-dihydroxy-3-methylpentanoate = (S)-3-methyl-2-oxopentanoate + H2O [RHEA:27694]
Step 4 of 4: branched-chain-amino-acid transaminase (EC 2.6.1.42). Genes: JQS43_18760 (A0A895YDT2), ilvE (JQS43_21035, A0A895YF01)
  L-valine + 2-oxoglutarate = 3-methyl-2-oxobutanoate + L-glutamate [RHEA:24813]
  L-leucine + 2-oxoglutarate = 4-methyl-2-oxopentanoate + L-glutamate [RHEA:18321]
  L-isoleucine + 2-oxoglutarate = (S)-3-methyl-2-oxopentanoate + L-glutamate [RHEA:24801]
Step 4 of 4: branched-chain-amino-acid transaminase (EC 2.6.1.42). Genes: ilvE (JQS43_21055, A0A895YF15)
  L-valine + 2-oxoglutarate = 3-methyl-2-oxobutanoate + L-glutamate [RHEA:24813]
  L-isoleucine + 2-oxoglutarate = (S)-3-methyl-2-oxopentanoate + L-glutamate [RHEA:24801]
  L-leucine + 2-oxoglutarate = 4-methyl-2-oxopentanoate + L-glutamate [RHEA:18321]
